TSPAN14
Organism: Homo sapiens
Evidence: text mining, prediction, high-throughput screens or automatic expansion of pathway diagrams; not curated as such by hand
Identifier: Q8NG11
Protein name: Tetraspanin-14

Text-mined or predicted regulation:
PRDM14 (PR domain zinc finger protein 14) regulates transcription of TSPAN14 [PAZAR, DoRothEA confidence D; PMID 20953172]
Transcription factors without a cited paper, each regulates transcription of TSPAN14: ATF3, ATF7, BCL6, BHLHE40, CREB1, CREB3, ELF3, ERG, ESRRA, ETV4, FOSL2, FOXK2, FOXP2, GATA1, GRHL2, HMBOX1, HNF4G, IKZF1, IRF1, JUN, JUNB, JUND, KLF1, KLF4, MAF, MAX, MYB, MYC, MYNN, NEUROD1, NFE2, NFE2L2, NFKB1, NR1H2, NR2F1, NR2F2, NR3C1, NR4A1, PBX3, PGR, PKNOX1, RBPJ, RELA, RUNX1, RUNX3, RXRA, SMAD1, SNAI2, SOX6, SP1, STAT3, STAT5B, TBP, TBX21, TCF4, TFAP2A, TFAP4, TP63, TP73, USF1, YY1, ZBTB7A, ZC3H8, ZEB1, ZKSCAN1, ZNF207, ZNF24, ZNF263, ZNF639, ZNF750 [ReMap, DoRothEA confidence D]; BATF, BCL11A, CHD2, IRF4, MEF2A, POU2F2 [ENCODE-distal]; CEBPA, CTCF, ESR1, ETS1, FOS, HNF4A, MITF, STAT1, TFAP2C, TP53, VDR [PAZAR, ReMap, DoRothEA confidence B]; E2F4, EGR1, FOXA1, GATA2, GATA3 [PAZAR, DoRothEA confidence D]; EBF1, PAX5, TCF12 [ENCODE-distal, ReMap, DoRothEA confidence D]; ELF1, FLI1, PPARG, TAL1 [ARACNe-GTEx, ReMap, DoRothEA confidence C]; KLF6 [HOCOMOCO, ReMap, DoRothEA confidence C]; SPI1 [ENCODE-distal, PAZAR, ReMap, DoRothEA confidence B]